AGORA2 Lachnobacterium bovis S1b: Propanoate metabolism
Organism: Lachnobacterium bovis S1b
3 reactions and 3 genes.
Reactions are grouped by the subsystem they have in other AGORA2 strains.

1. 2-Oxobutanoate formate lyase, EC 2.3.1.54
   2-Oxobutanoate + Coenzyme A => Formate + Propanoyl-CoA  (cytoplasm)
   Genes: Lachnobacterium_bovis_S1b__.RAST.CDS.2046

2. Phosphate acetyltransferase, EC 2.3.1.8
   hydrogenphosphate + Propanoyl-CoA => Coenzyme A + Propanoyl phosphate  (cytoplasm)
   Genes: Lachnobacterium_bovis_S1b__.RAST.CDS.1848

3. Propionate kinase, EC 2.7.2.1
   ADP + Propanoyl phosphate <=> ATP + Propionate  (cytoplasm)
   Genes: Lachnobacterium_bovis_S1b__.RAST.CDS.2205